A KEGG organism pathway
Organism: Mycosarcoma maydis (Eukaryotes > Fungi > Basidiomycetes > Ustilaginomycetes)
Projected from a reference pathway through KEGG orthologs, so not all of it need apply to this organism.
Only part of this genome's gene assignments is listed here.

## Reaction sequence 1 (genes listed for only part of it)
1) L-Lysine => N6-(L-1,3-Dicarboxypropyl)-L-lysine. Reaction R00716.
2) N6-(L-1,3-Dicarboxypropyl)-L-lysine <=> L-2-Aminoadipate 6-semialdehyde. Reaction R02313.
3) L-2-Aminoadipate 6-semialdehyde => L-2-Aminoadipate. L-2-Aminoadipate 6-semialdehyde + NAD+ + H2O <=> L-2-Aminoadipate + NADH + H+ (R03102, EC 1.2.1.31). Catalysed by aldehyde dehydrogenase family 7 member A1: UMAG_03665. Alternatively: L-2-Aminoadipate 6-semialdehyde + NADP+ + H2O <=> L-2-Aminoadipate + NADPH + H+ (R03103, EC 1.2.1.31). Catalysed by aldehyde dehydrogenase family 7 member A1: UMAG_03665.
4) L-2-Aminoadipate <=> 2-Oxoadipate. Reaction R01939.
5) 2-Oxoadipate + Enzyme N6-(lipoyl)lysine => [Dihydrolipoyllysine-residue succinyltransferase] S-glutaryldihydrolipoyllysine. Reaction R01940 or R13166 then R13167.
6) [Dihydrolipoyllysine-residue succinyltransferase] S-glutaryldihydrolipoyllysine => Glutaryl-CoA. Glutaryl-CoA + Enzyme N6-(dihydrolipoyl)lysine <=> CoA + [Dihydrolipoyllysine-residue succinyltransferase] S-glutaryldihydrolipoyllysine (R02571, EC 2.3.1.61). Catalysed by 2-oxoglutarate dehydrogenase E2 component (dihydrolipoamide succinyltransferase): UMAG_10804.
- Alternative to steps 5-6: 2-Oxoadipate => Glutaryl-CoA. 2-Oxoadipate + CoA + NAD+ <=> Glutaryl-CoA + CO2 + NADH + H+ (R01933, EC 1.2.1.-). Catalysed by dihydrolipoyl dehydrogenase: UMAG_02461; 2-oxoglutarate dehydrogenase E2 component (dihydrolipoamide succinyltransferase): UMAG_10804.
7) New starting compound: Enzyme N6-(dihydrolipoyl)lysine => Enzyme N6-(lipoyl)lysine. Enzyme N6-(dihydrolipoyl)lysine + NAD+ <=> Enzyme N6-(lipoyl)lysine + NADH + H+ (R07618, EC 1.8.1.4). Catalysed by dihydrolipoyl dehydrogenase: UMAG_02461.
8) From the product of step 6: Glutaryl-CoA => Crotonoyl-CoA. Glutaryl-CoA + Electron-transferring flavoprotein <=> Crotonoyl-CoA + Reduced electron-transferring flavoprotein + CO2 (R02488, EC 1.3.8.6). Catalysed by glutaryl-CoA dehydrogenase: UMAG_01335.
9) Crotonoyl-CoA => (S)-3-Hydroxybutanoyl-CoA. (S)-3-Hydroxybutanoyl-CoA <=> Crotonoyl-CoA + H2O (R03026, EC 4.2.1.17). Catalysed by enoyl-CoA hydratase: UMAG_11556.
10) (S)-3-Hydroxybutanoyl-CoA <=> Acetoacetyl-CoA. (S)-3-Hydroxybutanoyl-CoA + NAD+ <=> Acetoacetyl-CoA + NADH + H+ (R01975, EC 1.1.1.35). Catalysed by 3-hydroxyacyl-CoA dehydrogenase: UMAG_01099.

## Further reactions
- 5-Oxopentanoate <=> Glutarate. 5-Oxopentanoate + NAD+ + H2O <=> Glutarate + NADH + H+ (R02401, EC 1.2.1.20). Catalysed by succinate-semialdehyde dehydrogenase / glutarate-semialdehyde dehydrogenase: UMAG_05610, UMAG_10846.
- Acetoacetyl-CoA => Acetyl-CoA. 2 Acetyl-CoA <=> CoA + Acetoacetyl-CoA (R00238, EC 2.3.1.9). Catalysed by acetyl-CoA C-acetyltransferase: UMAG_03571.
- L-Lysine => N6-(L-1,3-Dicarboxypropyl)-L-lysine. N6-(L-1,3-Dicarboxypropyl)-L-lysine + NAD+ + H2O <=> L-Lysine + 2-Oxoglutarate + NADH + H+ (R00715, EC 1.5.1.7). Catalysed by saccharopine dehydrogenase (NAD+, L-lysine forming): UMAG_04268.
- N6-(L-1,3-Dicarboxypropyl)-L-lysine <=> L-2-Aminoadipate 6-semialdehyde. N6-(L-1,3-Dicarboxypropyl)-L-lysine + NADP+ + H2O <=> L-Glutamate + L-2-Aminoadipate 6-semialdehyde + NADPH + H+ (R02315, EC 1.5.1.10). Catalysed by spermidine synthase / saccharopine dehydrogenase (NADP+, L-glutamate-forming): UMAG_05818.
- Protein lysine => Protein N6-methyl-L-lysine. Protein lysine + S-Adenosyl-L-methionine <=> Protein N6-methyl-L-lysine + S-Adenosyl-L-homocysteine (R03875, EC 2.1.1.354, 2.1.1.359, 2.1.1.360). Catalysed by [histone H3]-lysine4 N-trimethyltransferase ASH1L: UMAG_00400; [histone H3]-lysine4 N-trimethyltransferase SETD1: UMAG_02677; [histone H3]-lysine79 N-trimethyltransferase: UMAG_05545; [histone H3]-lysine36 N-trimethyltransferase: UMAG_02500.
- Protein N6-methyl-L-lysine => Protein N6,N6-dimethyl-L-lysine. S-Adenosyl-L-methionine + Protein N6-methyl-L-lysine <=> S-Adenosyl-L-homocysteine + Protein N6,N6-dimethyl-L-lysine (R04866, EC 2.1.1.354, 2.1.1.359, 2.1.1.360, 2.1.1.362). Catalysed by [histone H3]-lysine4 N-trimethyltransferase ASH1L: UMAG_00400; [histone H3]-lysine4 N-trimethyltransferase SETD1: UMAG_02677; [histone H3]-lysine79 N-trimethyltransferase: UMAG_05545; [histone H4]-N-methyl-L-lysine20 N-methyltransferase: UMAG_00543; [histone H3]-lysine36 N-trimethyltransferase: UMAG_02500.
- Protein N6,N6-dimethyl-L-lysine => Protein N6,N6,N6-trimethyl-L-lysine. S-Adenosyl-L-methionine + Protein N6,N6-dimethyl-L-lysine <=> S-Adenosyl-L-homocysteine + Protein N6,N6,N6-trimethyl-L-lysine (R04867, EC 2.1.1.354, 2.1.1.359, 2.1.1.360). Catalysed by [histone H3]-lysine4 N-trimethyltransferase ASH1L: UMAG_00400; [histone H3]-lysine4 N-trimethyltransferase SETD1: UMAG_02677; [histone H3]-lysine79 N-trimethyltransferase: UMAG_05545; [histone H3]-lysine36 N-trimethyltransferase: UMAG_02500.
- N6,N6,N6-Trimethyl-L-lysine => (3S)-3-Hydroxy-N6,N6,N6-trimethyl-L-lysine. N6,N6,N6-Trimethyl-L-lysine + 2-Oxoglutarate + Oxygen <=> (3S)-3-Hydroxy-N6,N6,N6-trimethyl-L-lysine + Succinate + CO2 (R03451, EC 1.14.11.8). Catalysed by trimethyllysine dioxygenase: UMAG_11458.
- 4-Trimethylammoniobutanal => 4-Trimethylammoniobutanoate. 4-Trimethylammoniobutanal + NAD+ + H2O <=> 4-Trimethylammoniobutanoate + NADH + H+ (R03283, EC 1.2.1.3). Catalysed by aldehyde dehydrogenase (NAD+): UMAG_02508, UMAG_03523, UMAG_10596, UMAG_11241; aldehyde dehydrogenase family 7 member A1: UMAG_03665.

Name of this pathway: Lysine degradation - Mycosarcoma maydis
KEGG pathway uma00310
Class: Metabolism > Amino acid metabolism
